Organism: Eucalyptus grandis
Source: MapMan bin assignment (PLAZA 5.0)

Genes assigned to this bin (1):
- LOC104421752 (protein DECREASED SIZE EXCLUSION LIMIT 1)

MapMan bin: Cell cycle organisation > mitosis and meiosis > sister chromatid separation > spindle assembly checkpoint machinery > checkpoint protein (TANMEI)
Identifier: 13.3.4.5.7
Parent bin: Cell cycle organisation > mitosis and meiosis > sister chromatid separation > spindle assembly checkpoint machinery
